Gut microbiome atlas model msp_0489, a genome-scale metabolic model of unclassified Blautia (metagenomic species pangenome msp_0489): subsystems with one or two reactions
The model file names no subsystems; reactions are grouped by the subsystem or pathway that their identifiers have in BiGG, VMH, KEGG or MetaCyc, so a group may be only a fragment of its pathway.

(aminomethyl)phosphonate degradation
- H2O + PPi → 2 Phosphate + 2 H+ in the cytosol. Pyrophosphate phosphohydrolase (EC 3.6.1.1), no gene assigned.

superoxide radicals degradation
- 2 O2- → O2 + H2O2 in the cytosol. Superoxide:superoxide oxidoreductase (EC 1.15.1.1), no gene assigned.

glucose and glucose-1-phosphate degradation
- H2O + Glucose-1-phosphate → Phosphate + D-Glucose + H+ in the cytosol. D-Glucose-1-phosphate phosphohydrolase (EC 3.1.3.10), no gene assigned.

D-Alanine metabolism
- L-Alanine ⇌ D-Alanine in the cytosol. L-Alanine racemase (EC 5.1.1.1), no gene assigned.
- ATP + 2 D-Alanine → ADP + Phosphate + H+ + Ala-Ala in the cytosol. D-AlanineD-Alanine ligase (ADP-forming) (EC 6.3.2.4), no gene assigned.

superpathway of chorismate metabolism
- H2O + GTP → Formate + H+ + 7,8-Dihydroneopterin 3'-triphosphate in the cytosol. GTP 7,8-8,9-dihydrolase (EC 3.5.4.16), no gene assigned.

S-methyl-5-thio-alpha-D-ribose 1-phosphate degradation II
- MTTL + O-Acetyl-L-homoserine → Acetate + L-Methionine + H+ in the cytosol. O-Acetyl-L-homoserine acetate-lyase (adding methanethiol) (EC 2.5.1.49, 4.2.99.10), no gene assigned.

beta-alanine biosynthesis II
- ATP + CoA + H+ + Propionate → PPi + AMP + Propionyl-CoA in the cytosol. Propanoate:CoA ligase (AMP-forming) (EC 6.2.1.17, 6.2.1.1), no gene assigned.

Carbon fixation in photosynthetic organisms
- D-fructose-6-phosphate + Glyceraldehyde3-phosphate ⇌ D-Xylulose5-phosphate + D-Erythrose4-phosphate in the cytosol. D-Fructose 6-phosphate:D-glyceraldehyde-3-phosphate glycolaldehyde (EC 2.2.1.1), no gene assigned.
- Sedoheptulose 1,7-bisphosphate ⇌ Glycerone-phosphate + D-Erythrose4-phosphate in the cytosol. Sedoheptulose 1,7-bisphosphate D-glyceraldehyde-3-phosphate-lyase (EC 4.1.2.13), no gene assigned.

Fatty acid elongation
- H2O + Palmitoyl-CoA → CoA + H+ + Palmitate in the cytosol. Palmitoyl-CoA hydrolase (EC 3.1.2.2, 3.1.2.22), no gene assigned.

Aminobenzoate degradation
- H2O + Benzoyl phosphate → Phosphate + 2 H+ + Benzoate in the cytosol. Benzoyl phosphate phosphohydrolase (EC 3.6.1.7), no gene assigned.
- Acetyl-CoA + 3-Hydroxy-5-oxohexanoate ⇌ Acetate + 3-Hydroxy-5-oxohexanoyl-CoA in the cytosol. 3-hydroxy-5-oxohexanoyl-CoA:acetate CoA-transferase (EC 2.8.3.8), no gene assigned.

succinoglycan biosynthesis
- UDP-galactose + Undecaprenylphosphate ⇌ UMP + alpha-D-Galactosyl-diphosphoundecaprenol in the cytosol. UDP galactose:undecaprenyl-phosphate galactose phosphotransferase (EC 2.7.8.6), no gene assigned.

D-arabinose degradation II
- D-Arabinose ⇌ D-Ribulose in the cytosol. D-Arabinose ketol-isomerase (EC 5.3.1.3), no gene assigned.

4-hydroxyphenylacetate degradation
- 4-Hydroxy-2-ketopimelate ⇌ Pyruvate + 4-Oxobutanoate in the cytosol. 4-hydroxy-2-oxo-heptandioate succinate semialdehyde-lyase (EC 4.1.2.-), no gene assigned.

L-idonate degradation
- NADH + H+ + 5-Dehydrogluconate → NAD + GLCN in the cytosol. D-Gluconate:NAD+ 5-oxidoreductase (EC 1.1.1.69), no gene assigned.
- NADPH + H+ + 5-Dehydrogluconate → NADP + GLCN in the cytosol. D-Gluconate:NADP+ 5-oxidoreductase (EC 1.1.1.69), no gene assigned.

sedoheptulose bisphosphate bypass
- ATP + Sedoheptulose7-phosphate → ADP + Sedoheptulose 1,7-bisphosphate in the cytosol. ATP:Sedoheptulose 7-phosphate 1-phosphotransferase (EC 2.7.1.11), no gene assigned.

C5-Branched dibasic acid metabolism
- H+ + cis-Aconitate → CO2 + Itaconate in the cytosol. cis-Aconitate carboxy-lyase (EC 4.1.1.6), no gene assigned.

L-lysine biosynthesis I
- Pyruvate + L-Aspartate4-semialdehyde → 2 H2O + H+ + Dihydrodipicolinate in the cytosol. L-Aspartate-4-semialdehyde hydro-lyase (adding pyruvate and (EC 4.2.1.52), no gene assigned.

methylglyoxal degradation VI
- NADH + H+ + D-Lactaldehyde → NAD + (R)-1,2-Propanediol in the cytosol. (R)-Propane-1,2-diol:NAD+ oxidoreductase (EC 1.1.1.77), no gene assigned.

Benzoate degradation
- H+ + 4-Carboxymuconolactone ⇌ CO2 + 3-oxoadipate-enol-lactone in the cytosol. 4-Carboxymuconolactone carboxy-lyase (EC 4.1.1.44), no gene assigned.

superpathway of seleno-compound metabolism
- O-Acetyl-L-serine + Selenide ⇌ Acetate + H+ + Selenocysteine in the cytosol. O3-Acetyl-L-serine acetate-lyase (adding hydrogen sulfide) (EC 2.5.1.47), no gene assigned.

arachidonate metabolites biosynthesis
- H2O + Leukotriene C4 ⇌ L-Glutamate + LTD4 in the cytosol. (5-Glutamyl)-peptide:amino-acid 5-glutamyltransferase (EC 2.3.2.2), no gene assigned.

Cyanoamino acid metabolism
- L-Glutamate + L-3-Cyanoalanine ⇌ H2O + gamma-Glutamyl-beta-cyanoalanine in the cytosol. (5-Glutamyl)-peptide:amino-acid 5-glutamyltransferase (EC 2.3.2.2), no gene assigned.
- L-Glutamate + 3-Aminopropiononitrile ⇌ H2O + gamma-Glutamyl-3-aminopropiononitrile in the cytosol. gamma-Glutamyl-beta-aminopropiononitrile amidohydrolase (EC 2.3.2.2), no gene assigned.

enterobacterial common antigen biosynthesis
- 2-Oxoglutarate + dTDP-4-amino-4,6-dideoxy-D-galactose → L-Glutamate + dTDP-4-oxo-6-deoxy-D-glucose in the cytosol. dTDP-4-amino-4,6-dideoxy-D-galactose:2-oxoglutarate aminotransferase (EC 2.6.1.59, 2.6.1.33), no gene assigned.

lactose degradation II
- H2O + 3-Ketolactose → beta-D-Glucose + 3-Keto-beta-D-galactose in the cytosol. 3-Ketolactose galactohydrolase (EC 3.2.1.23), no gene assigned.

galactitol degradation
- NAD + Galactitol 1-phosphate ⇌ NADH + H+ + L-Tagatose 6-phosphate in the cytosol. galactitol-1-phosphate:NAD+ oxidoreductase (EC 1.1.1.251), no gene assigned.

Caprolactam degradation
- NADPH + H+ + 6-Oxohexanoate → NADP + 6-Hydroxyhexanoate in the cytosol. 6-Hydroxyhexanoate:NADP+ oxidoreductase (EC 1.1.1.2), no gene assigned.

Chlorocyclohexane and chlorobenzene degradation
- H2O + Chloroacetic acid ⇌ H+ + Cl- + Glycolate in the cytosol. Chloroacetic acid halidohydrolase (EC 3.8.1.2, 3.8.1.3), no gene assigned.

Butirosin and neomycin biosynthesis
- NADH + FMN + H+ → NAD + FMNH2 in the cytosol. FMNH2:NAD+ oxidoreductase (EC 1.5.1.29), no gene assigned.
- NADPH + FMN + H+ → NADP + FMNH2 in the cytosol. FMNH2:NADP+ oxidoreductase (EC 1.5.1.29), no gene assigned.

Limonene and pinene degradation
- H2O + NAD + Perillaldehyde → NADH + 2 H+ + Perillic acid in the cytosol. Aldehyde:NAD+ oxidoreductase (EC 1.2.1.3), no gene assigned.

Phenylpropanoid biosynthesis
- S-Adenosyl-L-methionine + 5-Hydroxyferuloyl-CoA ⇌ S-Adenosyl-homocysteine + H+ + Sinapoyl-CoA in the cytosol. S-adenosyl-L-methionine:caffeoyl-CoA 3-O-methyltransferase (EC 2.1.1.104), no gene assigned.

Biosynthesis of ansamycins
- ribose-5-phosphate + Aminofructose 6-phosphate → Sedoheptulose7-phosphate + Iminoerythrose 4-phosphate in the cytosol. sedoheptulose-7-phosphate:D-glyceraldehyde-3-phosphate (EC 2.2.1.1), no gene assigned.

Naphthalene degradation
- NADH + H+ + 1-Naphthaldehyde → NAD + 1-Naphthalenemethanol in the cytosol. alcohol:NAD+ oxidoreductase (EC 1.1.1.1), no gene assigned.
- NADH + H+ + 2-Naphthaldehyde → NAD + (2-Naphthyl)methanol in the cytosol. alcohol:NAD+ oxidoreductase (EC 1.1.1.1), no gene assigned.

Metabolism of xenobiotics by cytochrome P450
- NADP + 1,2-Dihydronaphthalene-1,2-diol → NADPH + H+ + 1,2-Naphthalenediol in the cytosol. 1,2-Dihydronaphthalene-1,2-diol dehydrogenase (EC 1.3.1.20), no gene assigned.

colanic acid building blocks biosynthesis
- GDP-4-dehydro-D-rhamnose ⇌ GDP-4-keto-6-L-deoxygalactose in the cytosol. rxn04865 (EC 1.1.1.271), no gene assigned.

adenosylcobalamin biosynthesis II (aerobic)
- S-Adenosyl-homocysteine + H+ + Precorrin 2 → S-Adenosyl-L-methionine + Precorrin 1 in the cytosol. S-adenosyl-L-methionine:precorrin-1 C-methyltransferase (EC 2.1.1.107), no gene assigned.
- S-Adenosyl-homocysteine + H+ + Precorrin 1 → S-Adenosyl-L-methionine + UroporphyrinogenIII in the cytosol. S-adenosyl-L-methionine:uroporphyrinogen-III C-methyltransferase (EC 2.1.1.107), no gene assigned.

glycine betaine biosynthesis IV (from glycine)
- S-Adenosyl-L-methionine + Sarcosine → S-Adenosyl-homocysteine + H+ + Dimethylglycine in the cytosol. S-adenosyl-L-methionine:sarcosine N-methyltransferase (EC 2.1.1.156, 2.1.1.157), no gene assigned.

long-chain fatty acid activation
- ATP + CoA + H+ + Myristic acid → PPi + AMP + Myristoyl-CoA in the cytosol. fatty-acid--CoA ligase (tetradecanoate) (EC 6.2.1.3), no gene assigned.

Fatty Acid Degradation
- NADH + H+ + RCHO → NAD + 1-Alcohol in the cytosol. primary_alcohol:NAD+ oxidoreductase (EC 1.1.1.1, 1.1.1.71), no gene assigned.
- NAD + Reduced rubredoxin ⇌ NADH + H+ + Oxidized rubredoxin in the cytosol. Rubredoxin:NAD+ oxidoreductase (EC 1.18.1.1, 1.18.1.4), no gene assigned.

hydrogen oxidation II (aerobic, NAD)
- NAD + H2 → NADH + H+ in the cytosol. Hydrogen:NAD+ oxidoreductase (EC 1.12.1.2), no gene assigned.

N-Glycan biosynthesis
- GDP-mannose + Dolichyl phosphate ⇌ GDP + Dolichyl phosphate D-mannose in the cytosol. GDPmannose:dolichyl-phosphate O-beta-D-mannosyltransferase (EC 2.4.1.83), no gene assigned.

S-adenosyl-L-methionine cycle I
- S-Ribosylhomocysteine → Homocysteine + 4-5-dihydroxy-2-3-pentanedione in the cytosol. S-(5-deoxy-D-ribos-5-yl)-L-homocysteine homocysteine-lyase (EC 4.4.1.21), no gene assigned.

Ether lipid metabolism
- Acyl-CoA + 1-Alkyl-sn-glycero-3-phosphate → CoA + 2-Acyl-1-alkyl-sn-glycero-3-phosphate in the cytosol. Acetyl-CoA:1-alkyl-sn-glycero-3-phosphate 2-O-acetyltransferase (EC 2.3.1.51), no gene assigned.

Glycosphingolipid biosynthesis - ganglio series
- H2O + GM2 → N-Acetyl-D-chondrosamine + GM3 in the cytosol. N-Acetyl-D-galactosaminyl-(N-acetylneuraminyl)-D-galactosyl-D- (EC 3.2.1.52), no gene assigned.

Penicillin and cephalosporin biosynthesis
- H2O + Penam → H+ + Penicilloic acid in the cytosol. Penicillin hydrolase (EC 3.5.2.6), no gene assigned.

hydrogen oxidation III (anaerobic, NADP)
- NADP + H2 → NADPH + H+ in the cytosol. hydrogen:NADP+ oxidoreductase (EC 1.12.1.2), no gene assigned.

UREA CYCLE
- 2 ATP + NH3 + H2CO3 → 2 ADP + Phosphate + H+ + Carbamoylphosphate in the cytosol. rxn07456 (EC 6.3.5.5), no gene assigned.

vancomycin resistance I
- H2O + Ala-Ala ⇌ 2 D-Alanine in the cytosol. D-Ala-D-Ala dipeptidase (EC 3.4.13.22, 3.4.17.14), no gene assigned.

superpathway of fatty acid biosynthesis II (plant)
- NADH + H+ + (2E)-Hexadecenoyl-[acp] → NAD + Palmitoyl-ACP in the cytosol. enoyl-[acyl-carrier-protein] reductase (NADH) (n-C16:0) (EC 1.3.1.9), no gene assigned.

superpathway of branched chain amino acid biosynthesis
- NADPH + H+ + 2-Aceto-2-hydroxybutanoate → NADP + 2,3-Dihydroxy-3-methylvalerate in the cytosol. ketol-acid reductoisomerase (2-Acetolactate) (EC 1.1.1.86), no gene assigned.

spermine and spermidine degradation I
- Acetyl-CoA + Spermidine → CoA + H+ + N1-Acetylspermidine in the cytosol. Spermidine acetyltransferase (EC 2.3.1.57), no gene assigned.

superpathway of phospholipid biosynthesis I (bacteria)
- Glycerol-3-phosphate + strcoa → CoA + 1-octadecanoyl-sn-glycerol 3-phosphate in the cytosol. stearoyl-glycerol-3-phosphate O-acyltransferase (EC 2.3.1.15), no gene assigned.

fructoselysine and psicoselysine degradation
- ATP + fructoselysine → ADP + Fructoselysine 6-phosphate in the cytosol. rxn11510 (EC 2.7.1.-), no gene assigned.

Arachidonic acid metabolism
- Leukotriene C4 + Amino acid ⇌ LTD4 + 5-L-Glutamyl amino acid in the cytosol. (5-Glutamyl)-peptide:amino-acid 5-glutamyltransferase (EC 2.3.2.2), no gene assigned.

Phosphonate and phosphinate metabolism
- Acetyl-CoA + Demethylphosphinothricin ⇌ CoA + N-Adpt in the cytosol. acetyl-CoA:demethylphosphinothricin N-acetyltransferase (EC 2.3.1.-, 2.3.1.183), no gene assigned.

sulfide oxidation III (persulfide dioxygenase)
- H2O + O2 + S-Sulfanylglutathione → GSH + Sulfite in the cytosol. S-sulfanylglutathione:oxygen oxidoreductase (EC 1.13.11.18), no gene assigned.

ketogluconate metabolism
- NADP + L-Sorbosonate ⇌ NADPH + H+ + 2,5-diketo-D-gluconate in the cytosol. 2-dehydro-L-idonate:NADP+ 5-oxidoreductase (EC 1.1.1.274), no gene assigned.

ATP biosynthesis
- ADP [cytosol] + Phosphate [cytosol] + 4 H+ [extracellularC] → H2O [cytosol] + ATP [cytosol] + 3 H+ [cytosol]. ATP synthase (four protons for one ATP) (periplasm) (EC 3.6.3.14, 7.1.2.2), no gene assigned.

L-leucine degradation I
- ADP + Phosphate + Isovaleryl-CoA → ATP + CoA + Isovaleric acid in the cytosol. 4-Methyl-2-oxopentanoate:NAD+ oxidoreductase (EC 1.2.1.25), no gene assigned.